Organism: Paraburkholderia panacisoli. Proteins placed by automatic annotation (unreviewed entries).

Sub-pathway: L-seryl-tRNA(Sec) from L-serine and tRNA(Sec)
Step 1 of 1: serine--tRNA ligase (EC 6.1.1.11). Genes: serS (FVF58_19530, A0A5B0H5N4)
  tRNA(Sec) + L-serine + ATP = L-seryl-tRNA(Sec) + AMP + diphosphate + H(+) [RHEA:42580]
  tRNA(Ser) + L-serine + ATP = L-seryl-tRNA(Ser) + AMP + diphosphate + H(+) [RHEA:12292]

Sub-pathway: selenocysteinyl-tRNA(Sec) from L-seryl-tRNA(Sec) (bacterial route)
Step 1 of 1: L-seryl-tRNA(Sec) selenium transferase (EC 2.9.1.1). Genes: selA (FVF58_47900, A0A5B0G533)
  L-seryl-tRNA(Sec) + selenophosphate + H(+) = L-selenocysteinyl-tRNA(Sec) + phosphate [RHEA:22728]

Pathway: selenocysteinyl-tRNA(Sec) biosynthesis (aminoacyl-trna biosynthesis) in Paraburkholderia panacisoli.
